1-deoxy-D-xylulose 5-phosphate biosynthesis in Brachyspira hyodysenteriae ATCC 27164

Class: Metabolic intermediate biosynthesis. Proteins placed by automatic annotation (unreviewed entries).

Sub-pathway: 1-deoxy-D-xylulose 5-phosphate from D-glyceraldehyde 3-phosphate and pyruvate
Step 1 of 1: 1-deoxy-D-xylulose-5-phosphate synthase (EC 2.2.1.7). Genes: dxs (BHYOB78_02755, A0A3B6VQ78)
  D-glyceraldehyde 3-phosphate + pyruvate + H(+) = 1-deoxy-D-xylulose 5-phosphate + CO2 [RHEA:12605]
